Organism: Alloactinosynnema L-07, genome GCF_900070365.1 (Actinomycetota); 14 of 15 orthologous groups of one pathway present.

- AccA, Acetyl-CoA carboxylase alpha subunit (COG0825; EC 6.4.1.2): BN1701_RS00620 (WP_054055511.1, 572 aa), BN1701_RS23070 (WP_054052125.1, 438 aa)
- AccB, Biotin carboxyl carrier protein (COG0511): BN1701_RS00625 (WP_054044457.1, 179 aa)
- AccC, Biotin carboxylase (COG0439; EC 6.3.4.14): BN1701_RS08105 (WP_082859712.1, 408 aa), BN1701_RS08125 (WP_054046994.1, 420 aa), BN1701_RS15005 (WP_157367996.1, 230 aa), BN1701_RS15010 (WP_197672095.1, 413 aa), BN1701_RS32795 (WP_054055268.1, 435 aa)
- AccD, Acetyl-CoA carboxylase beta subunit (COG0777; EC 6.4.1.2): BN1701_RS00620 (WP_054055511.1, 572 aa), BN1701_RS23070 (WP_054052125.1, 438 aa)
- FabD, Malonyl CoA-acyl carrier protein transacylase (COG0331; EC 2.3.1.39): BN1701_RS03120 (WP_304439907.1, 309 aa), BN1701_RS10375 (WP_054047803.1, 900 aa)
- FabH, 3-oxoacyl-[acyl-carrier-protein] synthase III (COG0332; EC 2.3.1.41;EC 2.3.1.180): BN1701_RS03115 (WP_054045292.1, 324 aa), BN1701_RS11235 (WP_054048080.1, 314 aa), BN1701_RS15145 (WP_054049400.1, 333 aa), BN1701_RS33250 (WP_054055398.1, 329 aa)
- FabG, 3-oxoacyl-[acyl-carrier-protein] reductase (COG1028; EC 1.1.1.100): BN1701_RS00565 (WP_054044434.1, 246 aa), BN1701_RS00605 (WP_054044450.1, 250 aa), BN1701_RS05015 (WP_054045941.1, 273 aa), BN1701_RS05345 (WP_054046058.1, 254 aa), BN1701_RS05825 (WP_054046208.1, 234 aa), BN1701_RS06490 (WP_231949510.1, 2240 aa), BN1701_RS06590 (WP_054046463.1, 253 aa), BN1701_RS07220 (WP_054046677.1, 285 aa), BN1701_RS07845 (WP_054046904.1, 285 aa), BN1701_RS08095 (WP_054046984.1, 274 aa), BN1701_RS08150 (WP_054047002.1, 246 aa), BN1701_RS10390 (WP_054055753.1, 2250 aa), BN1701_RS10885 (WP_054047969.1, 251 aa), BN1701_RS11350 (WP_082859784.1, 528 aa), BN1701_RS11645 (WP_082859793.1, 1932 aa), BN1701_RS12850 (WP_054048616.1, 301 aa), BN1701_RS12855 (WP_054048618.1, 257 aa), BN1701_RS12890 (WP_231949585.1, 273 aa), BN1701_RS13005 (WP_054048672.1, 251 aa), BN1701_RS13035 (WP_054048684.1, 307 aa), BN1701_RS13040 (WP_054048685.1, 254 aa), BN1701_RS13045 (WP_054048687.1, 241 aa), BN1701_RS13190 (WP_054048748.1, 263 aa), BN1701_RS13195 (WP_054048750.1, 186 aa), BN1701_RS13255 (WP_054048773.1, 240 aa), BN1701_RS13365 (WP_054048809.1, 217 aa), BN1701_RS13895 (WP_054048984.1, 224 aa), BN1701_RS20755 (WP_054055997.1, 250 aa), BN1701_RS21155 (WP_054051496.1, 253 aa), BN1701_RS21165 (WP_054056005.1, 294 aa), BN1701_RS22380 (WP_054051897.1, 242 aa), BN1701_RS23525 (WP_054052274.1, 242 aa), BN1701_RS24550 (WP_054052613.1, 252 aa), BN1701_RS25640 (WP_054052982.1, 242 aa), BN1701_RS26060 (WP_054053129.1, 446 aa), BN1701_RS26145 (WP_054053156.1, 303 aa), BN1701_RS26870 (WP_054053388.1, 252 aa), BN1701_RS27400 (WP_054053538.1, 248 aa), BN1701_RS27960 (WP_054053719.1, 253 aa), BN1701_RS29895 (WP_172803344.1, 244 aa), BN1701_RS32960 (WP_054055328.1, 255 aa), BN1701_RS32975 (WP_054055332.1, 226 aa), BN1701_RS33255 (WP_231949791.1, 237 aa)
- FabI, Enoyl-[acyl-carrier-protein] reductase (COG0623; EC 1.3.1.9): BN1701_RS05830 (WP_054046210.1, 255 aa)
- FabB, 3-oxoacyl-[acyl-carrier-protein] synthase (COG0304; EC 2.3.1.41): BN1701_RS00580 (WP_054044438.1, 417 aa), BN1701_RS00585 (WP_054044441.1, 411 aa), BN1701_RS03105 (WP_054045289.1, 415 aa), BN1701_RS15155 (WP_054049403.1, 405 aa), BN1701_RS33280 (WP_054055403.1, 407 aa)
- PaaJ, Acetyl-CoA acetyltransferase (COG0183; EC 2.3.1.9): BN1701_RS03895 (WP_054045559.1, 396 aa), BN1701_RS04205 (WP_054045678.1, 409 aa), BN1701_RS04660 (WP_054045819.1, 404 aa), BN1701_RS07205 (WP_054055690.1, 396 aa), BN1701_RS10185 (WP_054047739.1, 387 aa), BN1701_RS12845 (WP_054048614.1, 405 aa), BN1701_RS12880 (WP_054048627.1, 382 aa), BN1701_RS12940 (WP_054048649.1, 390 aa), BN1701_RS13030 (WP_054048682.1, 372 aa), BN1701_RS16200 (WP_157368017.1, 402 aa), BN1701_RS18560 (WP_054050548.1, 395 aa), BN1701_RS21240 (WP_054051524.1, 332 aa), BN1701_RS21245 (WP_054051526.1, 384 aa), BN1701_RS21255 (WP_054051531.1, 370 aa), BN1701_RS21285 (WP_054051541.1, 382 aa), BN1701_RS26065 (WP_054053130.1, 426 aa), BN1701_RS30565 (WP_054056262.1, 406 aa)
- FadB, 3-hydroxyacyl-CoA dehydrogenase (COG1250; EC 1.1.1.35): BN1701_RS04200 (WP_172803386.1, 703 aa), BN1701_RS04665 (WP_054045821.1, 721 aa), BN1701_RS11245 (WP_054048084.1, 285 aa), BN1701_RS18695 (WP_054050594.1, 592 aa), BN1701_RS29845 (WP_255364665.1, 291 aa)
- CaiD, Enoyl-CoA hydratase/carnithine racemase (COG1024; EC 4.2.1.17;EC 4.2.1.149): BN1701_RS02575 (WP_054045103.1, 257 aa), BN1701_RS04200 (WP_172803386.1, 703 aa), BN1701_RS04665 (WP_054045821.1, 721 aa), BN1701_RS05025 (WP_054045946.1, 331 aa), BN1701_RS05595 (WP_172803189.1, 274 aa), BN1701_RS07880 (WP_054046916.1, 272 aa), BN1701_RS11295 (WP_054048103.1, 244 aa), BN1701_RS12860 (WP_054048620.1, 252 aa), BN1701_RS12905 (WP_054048635.1, 297 aa), BN1701_RS13900 (WP_054048986.1, 275 aa), BN1701_RS15735 (WP_054049598.1, 256 aa), BN1701_RS18420 (WP_054050501.1, 259 aa), BN1701_RS18765 (WP_054050618.1, 257 aa), BN1701_RS21215 (WP_054051513.1, 259 aa), BN1701_RS23745 (WP_054052347.1, 253 aa), BN1701_RS30310 (WP_054054491.1, 253 aa), BN1701_RS31225 (WP_054054776.1, 261 aa)
- CaiA, Acyl-CoA dehydrogenase (COG1960; EC 1.3.99.-): BN1701_RS00065 (WP_054044269.1, 387 aa), BN1701_RS00330 (WP_054044352.1, 399 aa), BN1701_RS00660 (WP_054044471.1, 389 aa), BN1701_RS04620 (WP_255364579.1, 381 aa), BN1701_RS04635 (WP_054045811.1, 385 aa), BN1701_RS05030 (WP_054045948.1, 540 aa), BN1701_RS07335 (WP_054046714.1, 385 aa), BN1701_RS07875 (WP_082860296.1, 375 aa), BN1701_RS10195 (WP_054047743.1, 349 aa), BN1701_RS10205 (WP_054047747.1, 388 aa), BN1701_RS10895 (WP_054047973.1, 389 aa), BN1701_RS10900 (WP_054047975.1, 350 aa), BN1701_RS12790 (WP_054048594.1, 371 aa), BN1701_RS12895 (WP_054048631.1, 397 aa), BN1701_RS12920 (WP_054048641.1, 326 aa), BN1701_RS12925 (WP_054048643.1, 356 aa), BN1701_RS12950 (WP_054048653.1, 364 aa), BN1701_RS12960 (WP_054048658.1, 386 aa), BN1701_RS13025 (WP_054048680.1, 689 aa), BN1701_RS13060 (WP_054048693.1, 388 aa), BN1701_RS13095 (WP_054048709.1, 394 aa), BN1701_RS13485 (WP_054048842.1, 415 aa), BN1701_RS13910 (WP_231949842.1, 369 aa), BN1701_RS14720 (WP_054049257.1, 381 aa), BN1701_RS15115 (WP_054049392.1, 379 aa), BN1701_RS15540 (WP_054049530.1, 389 aa), BN1701_RS15545 (WP_054049532.1, 383 aa), BN1701_RS15665 (WP_054049571.1, 380 aa), BN1701_RS16080 (WP_054055896.1, 664 aa), BN1701_RS18015 (WP_054055951.1, 379 aa), BN1701_RS20705 (WP_054051338.1, 411 aa), BN1701_RS20725 (WP_054051344.1, 393 aa), BN1701_RS21175 (WP_054051500.1, 390 aa), BN1701_RS21180 (WP_054051502.1, 310 aa), BN1701_RS21320 (WP_054051551.1, 387 aa), BN1701_RS21385 (WP_054051569.1, 658 aa), BN1701_RS21410 (WP_054056014.1, 431 aa), BN1701_RS21415 (WP_054051576.1, 400 aa), BN1701_RS21480 (WP_054051599.1, 384 aa), BN1701_RS22105 (WP_054051806.1, 386 aa), BN1701_RS22110 (WP_054051808.1, 572 aa), BN1701_RS25860 (WP_054053058.1, 610 aa), BN1701_RS29525 (WP_054054236.1, 381 aa), BN1701_RS31355 (WP_054054813.1, 398 aa), BN1701_RS32540 (WP_054055196.1, 355 aa), BN1701_RS33315 (WP_054055410.1, 379 aa)
- AcpP, Acyl carrier protein (COG0236): BN1701_RS00590 (WP_172803165.1, 86 aa), BN1701_RS03110 (WP_054045291.1, 82 aa), BN1701_RS06490 (WP_231949510.1, 2240 aa), BN1701_RS06500 (WP_054046430.1, 90 aa), BN1701_RS08210 (WP_054047020.1, 2599 aa), BN1701_RS08320 (WP_054047056.1, 107 aa), BN1701_RS10370 (WP_054047801.1, 104 aa), BN1701_RS10565 (WP_054047856.1, 2117 aa), BN1701_RS15150 (WP_054049402.1, 79 aa), BN1701_RS27395 (WP_054053536.1, 78 aa), BN1701_RS31995 (WP_054055021.1, 79 aa), BN1701_RS33295 (WP_054055406.1, 87 aa), BN1701_RS36270 (WP_054044469.1, 90 aa)
Not found in this genome: FabA (COG0764)

Pathway or system: Fatty acids biosynthesis.
